Poly-(R)-3-hydroxybutanoate biosynthesis in Aneurinibacillus soli

Class: Biopolymer metabolism. Proteins placed by automatic annotation (unreviewed entries).

Member. Genes: phbC (CB4_03453, A0A0U5B3N6)
  (3R)-3-hydroxybutanoyl-CoA + [(3R)-hydroxybutanoate](n) = [(3R)-hydroxybutanoate](n+1) + CoA [RHEA:15405]
